A KEGG organism pathway
Organism: Eubacterium maltosivorans (Prokaryotes > Bacteria > Clostridia > Eubacterium)
Derived from the reference map by orthology, which does not show that the pathway is active here.

Reaction sequence 1
1. alpha-D-Glucose => alpha-D-Glucose 6-phosphate. ATP + alpha-D-Glucose <=> ADP + alpha-D-Glucose 6-phosphate (R01786, EC 2.7.1.2). Catalysed by glucokinase: CPZ25_014455.
2. alpha-D-Glucose 6-phosphate <=> D-Fructose 6-phosphate (R13199, EC 5.3.1.9). Catalysed by glucose-6-phosphate isomerase: CPZ25_000915.
3. D-Fructose 6-phosphate => D-Fructose 1,6-bisphosphate. ATP + D-Fructose 6-phosphate <=> ADP + D-Fructose 1,6-bisphosphate (R00756, EC 2.7.1.11). Catalysed by 6-phosphofructokinase 1: pfkA (CPZ25_007785).
4. D-Fructose 1,6-bisphosphate <=> Glycerone phosphate + D-Glyceraldehyde 3-phosphate (R01068, EC 4.1.2.13). Catalysed by fructose-bisphosphate aldolase, class I: CPZ25_019360; fructose-bisphosphate aldolase, class II: fba (CPZ25_007295), fba (CPZ25_016765), CPZ25_020330, CPZ25_010070.
5. Glycerone phosphate <=> D-Glyceraldehyde 3-phosphate. D-Glyceraldehyde 3-phosphate <=> Glycerone phosphate (R01015, EC 5.3.1.1). Catalysed by triosephosphate isomerase (TIM): CPZ25_012840, CPZ25_016415, CPZ25_004705.
6. D-Glyceraldehyde 3-phosphate <=> 3-Phospho-D-glyceroyl phosphate. D-Glyceraldehyde 3-phosphate + Orthophosphate + NAD+ <=> 3-Phospho-D-glyceroyl phosphate + NADH + H+ (R01061, EC 1.2.1.12). Catalysed by glyceraldehyde 3-phosphate dehydrogenase (phosphorylating): gap (CPZ25_016405).
7. 3-Phospho-D-glyceroyl phosphate <=> 3-Phospho-D-glycerate. ATP + 3-Phospho-D-glycerate <=> ADP + 3-Phospho-D-glyceroyl phosphate (R01512, EC 2.7.2.3). Catalysed by phosphoglycerate kinase: pgk (CPZ25_016410).
8. 3-Phospho-D-glycerate <=> 2-Phospho-D-glycerate. 2-Phospho-D-glycerate <=> 3-Phospho-D-glycerate (R01518, EC 5.4.2.11, 5.4.2.12). Catalysed by 2,3-bisphosphoglycerate-dependent phosphoglycerate mutase: CPZ25_006195; 2,3-bisphosphoglycerate-independent phosphoglycerate mutase: CPZ25_016420.
9. 2-Phospho-D-glycerate <=> Phosphoenolpyruvate. 2-Phospho-D-glycerate <=> Phosphoenolpyruvate + H2O (R00658, EC 4.2.1.11). Catalysed by enolase 1/2/3: eno (CPZ25_012395).
10. Phosphoenolpyruvate => Pyruvate. ATP + Pyruvate <=> ADP + Phosphoenolpyruvate (R00200, EC 2.7.1.40). Catalysed by pyruvate kinase: pyk (CPZ25_007780).

Reaction sequence 2 (genes listed for only part of it)
1. Pyruvate + Thiamin diphosphate => 2-(alpha-Hydroxyethyl)thiamine diphosphate. Reaction R00014. No gene is listed for this step.
2. 2-(alpha-Hydroxyethyl)thiamine diphosphate + Enzyme N6-(lipoyl)lysine => [Dihydrolipoyllysine-residue acetyltransferase] S-acetyldihydrolipoyllysine + Thiamin diphosphate. Reaction R03270. No gene is listed for this step.
3. [Dihydrolipoyllysine-residue acetyltransferase] S-acetyldihydrolipoyllysine <=> Acetyl-CoA + Enzyme N6-(dihydrolipoyl)lysine. Acetyl-CoA + Enzyme N6-(dihydrolipoyl)lysine <=> CoA + [Dihydrolipoyllysine-residue acetyltransferase] S-acetyldihydrolipoyllysine (R02569, EC 2.3.1.12). Catalysed by pyruvate dehydrogenase E2 component (dihydrolipoyllysine-residue acetyltransferase): CPZ25_008590.
Alternative to steps 1-3: Pyruvate => Acetyl-CoA. Pyruvate + CoA + NAD+ <=> Acetyl-CoA + CO2 + NADH + H+ (R00209, EC 1.2.1.104). Catalysed by dihydrolipoyl dehydrogenase: lpdA (CPZ25_008585), lpdA (CPZ25_011920); pyruvate dehydrogenase E2 component (dihydrolipoyllysine-residue acetyltransferase): CPZ25_008590. Alternatively: 2 Reduced ferredoxin + Acetyl-CoA + CO2 + 2 H+ <=> 2 Oxidized ferredoxin + Pyruvate + CoA (R01196, EC 1.2.7.1, 1.2.7.11). Catalysed by pyruvate ferredoxin oxidoreductase alpha subunit: porA (CPZ25_012300), porA (CPZ25_013685); pyruvate ferredoxin oxidoreductase beta subunit: CPZ25_012295, CPZ25_013690; pyruvate ferredoxin oxidoreductase delta subunit: CPZ25_013680; pyruvate ferredoxin oxidoreductase gamma subunit: CPZ25_013675; 2-oxoglutarate/2-oxoacid ferredoxin oxidoreductase subunit alpha: CPZ25_016880, CPZ25_019420; 2-oxoglutarate/2-oxoacid ferredoxin oxidoreductase subunit beta: CPZ25_016875, CPZ25_019425; pyruvate-ferredoxin/flavodoxin oxidoreductase: nifJ (CPZ25_000995). Alternatively: Pyruvate + CoA + Oxidized flavodoxin <=> Acetyl-CoA + CO2 + Reduced flavodoxin (R10866, EC 1.2.8.1). Catalysed by pyruvate-ferredoxin/flavodoxin oxidoreductase: nifJ.
4. Enzyme N6-(dihydrolipoyl)lysine <=> Enzyme N6-(lipoyl)lysine. Enzyme N6-(dihydrolipoyl)lysine + NAD+ <=> Enzyme N6-(lipoyl)lysine + NADH + H+ (R07618, EC 1.8.1.4). Catalysed by dihydrolipoyl dehydrogenase: lpdA.

Further reactions
D-Fructose 1,6-bisphosphate => D-Fructose 6-phosphate. D-Fructose 1,6-bisphosphate + H2O <=> D-Fructose 6-phosphate + Orthophosphate (R00762, EC 3.1.3.11). Catalysed by fructose-1,6-bisphosphatase III: CPZ25_014295.
beta-D-Glucose => beta-D-Glucose 6-phosphate. ATP + beta-D-Glucose <=> ADP + beta-D-Glucose 6-phosphate (R01600, EC 2.7.1.2). Catalysed by glucokinase: CPZ25_014455.
alpha-D-Glucose 6-phosphate <=> beta-D-Glucose 6-phosphate (R02739, EC 5.3.1.9). Catalysed by glucose-6-phosphate isomerase: CPZ25_000915.
alpha-D-Glucose 6-phosphate <=> beta-D-Fructose 6-phosphate (R02740, EC 5.3.1.9). Catalysed by glucose-6-phosphate isomerase: CPZ25_000915.
D-Glyceraldehyde 3-phosphate => 3-Phospho-D-glycerate. D-Glyceraldehyde 3-phosphate + NADP+ + H2O <=> 3-Phospho-D-glycerate + NADPH + H+ (R01058, EC 1.2.1.9). Catalysed by glyceraldehyde-3-phosphate dehydrogenase (NADP+): CPZ25_001000.
Pyruvate <=> Phosphoenolpyruvate. ATP + Pyruvate + Orthophosphate <=> AMP + Phosphoenolpyruvate + Diphosphate (R00206, EC 2.7.9.1). Catalysed by pyruvate, orthophosphate dikinase: CPZ25_001755.
D-Glucose 1-phosphate <=> alpha-D-Glucose 6-phosphate (R00959, EC 5.4.2.2). Catalysed by phosphoglucomutase: CPZ25_010905.
D-Glucose => alpha-D-Glucose 6-phosphate. Protein N(pi)-phospho-L-histidine + D-Glucose <=> Protein histidine + alpha-D-Glucose 6-phosphate (R02738, EC 2.7.1.199). Catalysed by glucose PTS system EIICBA or EIICB component: CPZ25_020425.

This pathway is Glycolysis / Gluconeogenesis - Eubacterium maltosivorans.
KEGG pathway emt00010
Class: Metabolism > Carbohydrate metabolism

Modules complete in this genome
Glycolysis, core module involving three-carbon compounds (M00002)
Glycolysis (Embden-Meyerhof pathway), glucose => pyruvate (M00001)
Pyruvate oxidation, pyruvate => acetyl-CoA (M00307)
